Protein lipoylation via endogenous pathway in Gossypium raimondii

Class: Protein modification. Proteins placed by automatic annotation (unreviewed entries).

Sub-pathway: protein N(6)-(lipoyl)lysine from octanoyl-[acyl-carrier-protein]
Step 2 of 2: lipoyl synthase (EC 2.8.1.8). Genes: LIP1P (B456_005G213900, A0A0D2PX52), B456_005G213900 (A0A0D2RJ99), LIP1 (B456_013G074500, A0A0D2SA19)
  [[Fe-S] cluster scaffold protein carrying a second [4Fe-4S](2+) cluster] + N(6)-octanoyl-L-lysyl-[protein] + 2 oxidized [2Fe-2S]-[ferredoxin] + 2 S-adenosyl-L-methionine + 4 H(+) = [[Fe-S] cluster scaffold protein] + N(6)-[(R)-dihydrolipoyl]-L-lysyl-[protein] + 4 Fe(3+) + 2 hydrogen sulfide + 2 5'-deoxyadenosine + 2 L-methionine + 2 reduced [2Fe-2S]-[ferredoxin] [RHEA:16585]

Not placed at a step:
Other members. Genes: B456_013G249500 (A0A0D2SJT6), B456_009G206100 (A0A0D2TT05)
